L-lysine biosynthesis via DAP pathway in Aquibium oceanicum

Class: Amino-acid biosynthesis. Proteins placed by automatic annotation (unreviewed entries).

Sub-pathway: (S)-tetrahydrodipicolinate from L-aspartate
Step 1 of 4: aspartate kinase (EC 2.7.2.4). Genes: BSQ44_22910 (A0A1L3SX73)
  L-aspartate + ATP = 4-phospho-L-aspartate + ADP [RHEA:23776]
Step 2 of 4: aspartate-semialdehyde dehydrogenase (EC 1.2.1.11). Genes: asd (BSQ44_00465, A0A1L3SKW4)
  L-aspartate 4-semialdehyde + phosphate + NADP(+) = 4-phospho-L-aspartate + NADPH + H(+) [RHEA:24284]
Step 3 of 4: 4-hydroxy-tetrahydrodipicolinate synthase (EC 4.3.3.7). Genes: dapA (BSQ44_10170, A0A1L3SYZ4)
  L-aspartate 4-semialdehyde + pyruvate = (2S,4S)-4-hydroxy-2,3,4,5-tetrahydrodipicolinate + H2O + H(+) [RHEA:34171]
Step 4 of 4: 4-hydroxy-tetrahydrodipicolinate reductase (EC 1.17.1.8). Genes: dapB (BSQ44_03535, A0A1L3SMG3)
  (S)-2,3,4,5-tetrahydrodipicolinate + NAD(+) + H2O = (2S,4S)-4-hydroxy-2,3,4,5-tetrahydrodipicolinate + NADH + H(+) [RHEA:35323]
  (S)-2,3,4,5-tetrahydrodipicolinate + NADP(+) + H2O = (2S,4S)-4-hydroxy-2,3,4,5-tetrahydrodipicolinate + NADPH + H(+) [RHEA:35331]

Sub-pathway: LL-2,6-diaminopimelate from (S)-tetrahydrodipicolinate (succinylase route)
Step 1 of 3: 2,3,4,5-tetrahydropyridine-2,6-dicarboxylate N-succinyltransferase (EC 2.3.1.117). Genes: dapD (BSQ44_05045, A0A1L3SN26)
  (S)-2,3,4,5-tetrahydrodipicolinate + succinyl-CoA + H2O = (S)-2-succinylamino-6-oxoheptanedioate + CoA [RHEA:17325]
Step 3 of 3: succinyl-diaminopimelate desuccinylase (EC 3.5.1.18). Genes: dapE (BSQ44_05035, A0A1L3SN39)
  N-succinyl-(2S,6S)-2,6-diaminopimelate + H2O = (2S,6S)-2,6-diaminopimelate + succinate [RHEA:22608]

Sub-pathway: DL-2,6-diaminopimelate from LL-2,6-diaminopimelate
Step 1 of 1: diaminopimelate epimerase (EC 5.1.1.7). Genes: dapF (BSQ44_00015, A0A1L3SKK4)
  (2S,6S)-2,6-diaminopimelate = meso-2,6-diaminopimelate [RHEA:15393]

Sub-pathway: L-lysine from DL-2,6-diaminopimelate
Step 1 of 1: diaminopimelate decarboxylase (EC 4.1.1.20). Genes: lysA (BSQ44_03615, A0A1L3SMF0)
  meso-2,6-diaminopimelate + H(+) = L-lysine + CO2 [RHEA:15101]
